MapMan bin: Protein biosynthesis > translation elongation > eEF2 mRNA-translocation factor activity > regulatory eEF2 diphthamide-modification > diphthamide synthetase (DPH6)
Species: Acer truncatum
Database: MapMan bin assignment (PLAZA 5.0)
Identifier: 17.5.2.2.6
Parent bin: Protein biosynthesis > translation elongation > eEF2 mRNA-translocation factor activity > regulatory eEF2 diphthamide-modification

Genes assigned to this bin (1):
- Atru.chr2.993
